Chromatin organisation > histone chaperone activities > histone chaperone (NRP)
Manihot esculenta, MapMan bin assignment (MapMan store resource 540)

Identifier: 12.2.7
Parent bin: Chromatin organisation > histone chaperone activities

Genes assigned to this bin (2):
- LOC110600285 (NAP1-related protein 2)
- LOC110617537 (NAP1-related protein 2)
